Oxidative phosphorylation in Gossypium trilobum

Class: Energy metabolism. Proteins placed by automatic annotation (unreviewed entries).

Member: cytochrome-c oxidase (EC 7.1.1.9). Genes: cox1 (GtrM_p12, A0A1X9H7T8)
  4 Fe(II)-[cytochrome c] + O2 + 8 H(+)(in) = 4 Fe(III)-[cytochrome c] + 2 H2O + 4 H(+)(out) [RHEA:11436]
